Pathway: Carbapenem biosynthesis - Edwardsiella ictaluri
KEGG pathway eic00332
Organism: Edwardsiella ictaluri (Prokaryotes > Bacteria > Enterobacteria > Edwardsiella)
Genes are placed on KEGG's reference pathway by orthology. The organism may not use every step.
Class: Metabolism > Biosynthesis of other secondary metabolites

[Reactions]
  L-Glutamate => L-Glutamyl 5-phosphate. ATP + L-Glutamate <=> ADP + L-Glutamyl 5-phosphate (R00239, EC 2.7.2.11). Catalysed by glutamate 5-kinase: NT01EI_0915.
  L-Glutamyl 5-phosphate => L-Glutamate 5-semialdehyde. L-Glutamate 5-semialdehyde + Orthophosphate + NADP+ <=> L-Glutamyl 5-phosphate + NADPH + H+ (R03313, EC 1.2.1.41). Catalysed by glutamate-5-semialdehyde dehydrogenase: NT01EI_0916.
